Isoprenoid biosynthesis in Silvimonas soli 17-6

Genome GCF_030035605.1 (Betaproteobacteria); 10 of 18 orthologous groups present.

- GlpA, Glycerol-3-phosphate dehydrogenase (COG0578; EC 1.1.5.3): N7220_RS11000 (WP_283147569.1, 510 aa)
- GpsA, Glycerol-3-phosphate dehydrogenase (COG0240; EC 1.1.1.94): N7220_RS07045 (WP_283150747.1, 330 aa)
- Idi, Isopentenyldiphosphate isomerase (COG1443; EC 5.3.3.2): N7220_RS17120 (WP_283148734.1, 267 aa)
- Dxr, 1-deoxy-D-xylulose 5-phosphate reductoisomerase (COG0743; EC 1.1.1.267): N7220_RS20195 (WP_283149334.1, 401 aa)
- IspA, Geranylgeranyl pyrophosphate synthase (COG0142; EC 2.5.1.10): N7220_RS04630 (WP_283151401.1, 281 aa), N7220_RS08290 (WP_283150980.1, 320 aa)
- IspD, 2-C-methyl-D-erythritol 4-phosphate cytidylyltransferase (COG1211; EC 2.7.7.60): N7220_RS06350 (WP_283150618.1, 239 aa)
- IspE, 4-diphosphocytidyl-2-C-methyl-D-erythritol 2-phosphate synthase (COG1947; EC 2.7.1.148): N7220_RS11685 (WP_283151435.1, 304 aa)
- IspF, 2-C-methyl-D-erythritol 2,4-cyclodiphosphate synthase (COG0245; EC 4.6.1.12): N7220_RS06340 (WP_283150616.1, 157 aa)
- IspG, 4-hydroxy-3-methylbut-2-enyl diphosphate synthase IspG/GcpE (COG0821; EC 1.17.7.1;EC 1.17.7.3): N7220_RS01400 (WP_283151468.1, 427 aa)
- IspH, 4-Hydroxy-3-methylbut-2-enyl diphosphate reductase IspH (COG0761; EC 1.17.7.4): N7220_RS00605 (WP_283149533.1, 308 aa)
Not found in this genome: DAK1 (COG2376), GldA (COG0371), PksG (COG3425), HMG1 (COG1257), ERG12 (COG1577), ERG8 (COG3890), MVD1 (COG3407), LldD (COG1304)
